Coenzyme A biosynthesis in Clostridium chromiireducens

Class: Cofactor biosynthesis. Proteins placed by automatic annotation (unreviewed entries).

Sub-pathway: CoA from (R)-pantothenate
Step 1 of 5: pantothenate kinase (EC 2.7.1.33). Genes: coaX (CLCHR_10240, A0A1V4IYM6)
  (R)-pantothenate + ATP = (R)-4'-phosphopantothenate + ADP + H(+) [RHEA:16373]
Step 3 of 5: phosphopantothenoylcysteine decarboxylase (EC 4.1.1.36); phosphopantothenate--cysteine ligase (CTP) (EC 6.3.2.5). Genes: coaBC (CLCHR_07470, A0A1V4J0K6)
  N-[(R)-4-phosphopantothenoyl]-L-cysteine + H(+) = (R)-4'-phosphopantetheine + CO2 [RHEA:16793]
  (R)-4'-phosphopantothenate + L-cysteine + CTP = N-[(R)-4-phosphopantothenoyl]-L-cysteine + CMP + diphosphate + H(+) [RHEA:19397]
Step 4 of 5: pantetheine-phosphate adenylyltransferase (EC 2.7.7.3). Genes: coaD (CLCHR_07300, A0A1V4IZQ5)
  (R)-4'-phosphopantetheine + ATP + H(+) = 3'-dephospho-CoA + diphosphate [RHEA:19801]
Step 5 of 5: dephospho-CoA kinase (EC 2.7.1.24). Genes: coaE (CLCHR_17280, A0A1V4ITA3)
  3'-dephospho-CoA + ATP = ADP + CoA + H(+) [RHEA:18245]
